Pathway: Ascorbate and aldarate metabolism - Sulfuriferula nivalis
KEGG pathway sniv00053
Organism: Sulfuriferula nivalis (Prokaryotes > Bacteria > Betaproteobacteria > Sulfuriferula)
Derived from the reference map by orthology, which does not show that the pathway is active here.
Only part of this genome's gene assignments is listed here.
Class: Metabolism > Carbohydrate metabolism

## Reactions
  UDP-glucose => UDP-glucuronate. UDP-glucose + H2O + 2 NAD+ <=> UDP-glucuronate + 2 NADH + 2 H+ (R00286, EC 1.1.1.22). Catalysed by UDPglucose 6-dehydrogenase: rkpK (SFSGTM_18540).
